One subsystem of EMBL GEMs Streptomyces scopuliridis RB72 NRRL B 24574, a genome-scale metabolic model of Streptomyces scopuliridis RB72 NRRL B 24574: 11 reactions and 9 genes.
The model file names no subsystems; reactions are grouped by the subsystem or pathway that their identifiers have in BiGG, VMH, KEGG or MetaCyc, so a group may be only a fragment of its pathway.

reaction | equation | compartment | EC | gene rule | PMID
Glycolaldehyde dehydrogenase | Glycolaldehyde + H2O + NAD+ → Glycolate + 2 H+ + NADH | cytosol | 1.2.1.21 | WP_030351539.1 or WP_030351638.1 or WP_030354487.1 | -
2-amino-4-hydroxy-6-hydroxymethyldihydropteridine diphosphokinase | ATP + 2 Amino 4 hydroxy 6 hydroxymethyl 7 8 dihydropteridine → AMP + H+ + 2 Amino 4 hydroxy 6 hydroxymethyl 7 8 dihydropteridine diphosphate | cytosol | - | folK [WP_030354472_1] | -
Dihydropteroate synthase | 4-Aminobenzoate + 2 Amino 4 hydroxy 6 hydroxymethyl 7 8 dihydropteridine diphosphate → Dihydropteroate + Diphosphate | cytosol | 2.5.1.15 | folP [WP_030352913_1] or folP [WP_030354469_1] | -
Formyltetrahydrofolate deformylase | 10-Formyltetrahydrofolate + H2O → Formate + H+ + 5,6,7,8-Tetrahydrofolate | cytosol | 3.5.1.10 | purU [WP_030351268_1] | -
Glycine Cleavage System | Glycine + NAD+ + 5,6,7,8-Tetrahydrofolate → CO2 + 5,10-Methylenetetrahydrofolate + NADH + Ammonium | cytosol | 2.1.2.10 | WP_030351860.1 | -
Methylenetetrahydrofolate dehydrogenase (NADP) | 5,10-Methylenetetrahydrofolate + NADP+ ⇌ 5,10-Methenyltetrahydrofolate + NADPH | cytosol | 1.5.1.5 | OG949_RS14420 [WP_030351530_1] | -
Methenyltetrahydrofolate cyclohydrolase | H2O + 5,10-Methenyltetrahydrofolate ⇌ 10-Formyltetrahydrofolate + H+ | cytosol | 3.5.4.9 | OG949_RS14420 [WP_030351530_1] | -
Methylenetetrahydrofolate dehydrogenase  NAD | 5,10-Methylenetetrahydrofolate + NAD+ → 5,10-Methenyltetrahydrofolate + NADH | cytosol | 1.5.1.15 | OG949_RS14420 [WP_030351530_1] | -
5,10-methylenetetrahydrofolate reductase (NADH) | 2 H+ + 5,10-Methylenetetrahydrofolate + NADH → 5-Methyltetrahydrofolate + NAD+ | cytosol | 1.5.1.20 | WP_078491083.1 | -
5,10-methylenetetrahydrofolate reductase (NADH) | H+ + 5,10-Methylenetetrahydrofolate + NADH → 5-Methyltetrahydrofolate + NAD+ | cytosol | 1.5.1.20 | WP_078491083.1 | -
5 10 methylenetetrahydrofolatereductase  NADPH | 2 H+ + 5,10-Methylenetetrahydrofolate + NADPH → 5-Methyltetrahydrofolate + NADP+ | cytosol | 1.5.1.20 | WP_078491083.1 | -

Subsystem: Folate Metabolism